Aromatic Compounds Degradation, B Ketoadipate pathway in Myroides phaeus DSM 23313
Subsystem of EMBL GEMs Myroides phaeus DSM 23313, a genome-scale metabolic model of Myroides phaeus DSM 23313. It holds 5 reactions and 1 gene.
The model file names no subsystems; reactions are grouped by the subsystem or pathway that their identifiers have in BiGG, VMH, KEGG or MetaCyc, so a group may be only a fragment of its pathway.

reaction | equation | compartment | EC | gene rule | PMID
DHSKDH: Dehydroshikimate dehydratase | 3-Dehydroshikimate → H2O + 3,4-Dihydroxybenzoate | cytosol | 4.2.1.118 | - | -
PCADYOX: Protocatechuate 3 4 dioxygenase | O2 + 3,4-Dihydroxybenzoate → 2 H+ + Cis,cis-Butadiene-1,2,4-tricarboxylate | cytosol | 1.13.11.3 | - | -
MUCCY_kt: MUCCY kt | H+ + Cis,cis-Butadiene-1,2,4-tricarboxylate → 4-Carboxymuconolactone | cytosol | 5.5.1.2 | - | -
4CMLCL_kt: 4CMLCL kt | H+ + 4-Carboxymuconolactone → CO2 + 5-Oxo-4,5-dihydrofuran-2-acetate | cytosol | 4.1.1.44 | - | -
OXOAEL: 3-oxoadipate enol-lactone hydrolase | H2O + 5-Oxo-4,5-dihydrofuran-2-acetate → H+ + 3-Oxoadipate | cytosol | 3.1.1.24 | WP_090410155.1 | -